A KEGG organism pathway
Organism: Candidatus Phytoplasma sacchari (Prokaryotes > Bacteria > Mycoplasmatota > Phytoplasma)
Derived from the reference map by orthology, which does not show that the pathway is active here.
Only part of this genome's gene assignments is listed here.

[Reactions]
  1-Acyl-sn-glycerol 3-phosphate => Phosphatidate. Phosphatidate + CoA <=> 1-Acyl-sn-glycerol 3-phosphate + Acyl-CoA (R02241, EC 2.3.1.51). Catalysed by 1-acyl-sn-glycerol-3-phosphate acyltransferase: O7R10_00920.
  sn-Glycerol 3-phosphate => 1-Acyl-sn-glycerol 3-phosphate. Acyl phosphate + sn-Glycerol 3-phosphate <=> 1-Acyl-sn-glycerol 3-phosphate + Orthophosphate (R12241, EC 2.3.1.275). Catalysed by acyl phosphate:glycerol-3-phosphate acyltransferase: plsY (O7R10_02390).
  CDP-diacylglycerol => Phosphatidylglycerophosphate. CDP-diacylglycerol + sn-Glycerol 3-phosphate <=> CMP + Phosphatidylglycerophosphate (R01801, EC 2.7.8.5). Catalysed by CDP-diacylglycerol---glycerol-3-phosphate 3-phosphatidyltransferase: O7R10_00590.

This pathway is Glycerophospholipid metabolism - Candidatus Phytoplasma sacchari.
KEGG pathway psah00564
Class: Metabolism > Lipid metabolism
